Organism: Rattus norvegicus (translated from human by orthology)

Regulation collected from pathway and interaction resources:
- Ep300 acts on [this gene product] [NRF2ome; PMID 14565864]
- Nfe2 induces transcription of [this gene product] [ARACNe-GTEx, ExTRI, HTRI, HTRIdb, NTNU.Curated, ReMap, DoRothEA confidence B; PMID 11956185, 14565864]
- Nfe2l2 (Nuclear factor erythroid 2-related factor 2) induces transcription of [this gene product] [ExTRI, GEREDB, ReMap, SIGNOR, DoRothEA confidence D; PMID 14565864, 23766848]
- A6JL80 induces transcription of [this gene product] [ExTRI, NTNU.Curated; PMID 14565864]
- Ep300 induces transcription of [this gene product] [SIGNOR, TRRUST; PMID 14565864]
- Ets1 inhibits (majority of sources) or activates [this gene product] [RegNetwork, SIGNOR, TRED, TRRUST, DoRothEA confidence A; PMID 14586398]
- Foxp3 regulates transcription of [this gene product] [HTRIdb; PMID 20554955]
- Nfe2l3 induces transcription of [this gene product] [ExTRI, NTNU.Curated; PMID 14565864]
- Nrf1 induces transcription of [this gene product] [ExTRI, NTNU.Curated; PMID 14565864]
- Tp53 (Cellular tumor antigen p53) represses transcription of [this gene product] [RegNetwork, SIGNOR, TFactS, TRED, TRRUST, DoRothEA confidence A; PMID 14586398]
- Transcription factors without a cited paper, each regulates transcription of [this gene product]: Spi1 [ARACNe-GTEx, PAZAR, ReMap, RegNetwork, TRED, DoRothEA confidence A]

Target: Tbxas1
Identifier: P49430
Protein name: Thromboxane-A synthase